A KEGG organism pathway
Organism: Flavobacterium ammoniigenes (Prokaryotes > Bacteria > Bacteroidota > Flavobacterium)
Projected from a reference pathway through KEGG orthologs, so not all of it need apply to this organism.

Reactions:
  L-Selenocysteine => L-Alanine + Hydrogen selenide. L-Selenocysteine + Reduced acceptor <=> Hydrogen selenide + L-Alanine + Acceptor (R03599, EC 4.4.1.16). Catalysed by cysteine desulfurase / selenocysteine lyase: sufS (GENT5_05890).
  Selenate => Adenylyl selenate. ATP + Selenate <=> Diphosphate + Adenylyl selenate (R04929, EC 2.7.7.4). Catalysed by sulfate adenylyltransferase subunit 1: cysN (GENT5_08690); sulfate adenylyltransferase subunit 2: cysD (GENT5_08680).
  Selenohomocysteine => L-Selenomethionine. Selenohomocysteine + 5-Methyltetrahydropteroyltri-L-glutamate <=> L-Selenomethionine + Tetrahydropteroyltri-L-glutamate (R09365, EC 2.1.1.13). Catalysed by 5-methyltetrahydrofolate--homocysteine methyltransferase: GENT5_08750.
  L-Selenomethionine => Selenomethionyl-tRNA(Met). ATP + L-Selenomethionine + tRNA(Met) <=> AMP + Diphosphate + Selenomethionyl-tRNA(Met) (R04773, EC 6.1.1.10). Catalysed by methionyl-tRNA synthetase: metG (GENT5_04660).
  Selenite => Hydrogen selenide. Hydrogen selenide + 3 NADP+ + 3 H2O <=> Selenite + 3 NADPH + 5 H+ (R03596, EC 1.8.1.9). Catalysed by thioredoxin reductase (NADPH): GENT5_08730, trxB1 (GENT5_11010).
  Methylselenic acid => Methaneselenol. 2 NADPH + 2 H+ + Methylselenic acid <=> 2 NADP+ + 2 H2O + Methaneselenol (R09372, EC 1.8.1.9). Catalysed by thioredoxin reductase (NADPH): GENT5_08730, trxB1.

The pathway described above: Selenocompound metabolism - Flavobacterium ammoniigenes
KEGG pathway fan00450
Class: Metabolism > Metabolism of other amino acids
